EMBL GEMs Derxia lacustris HL 12: Valine, leucine, and isoleucine metabolism
Organism: Derxia lacustris HL 12
18 reactions and 14 genes.
The model file names no subsystems; reactions are grouped by the subsystem or pathway that their identifiers have in BiGG, VMH, KEGG or MetaCyc, so a group may be only a fragment of its pathway.

- H2O + (S)-3-Hydroxyisobutyryl-CoA => CoA + H+ + 3-Hydroxy-2-methylpropanoate in the cytosol. 3-hydroxyisobutyryl-CoA hydrolase (EC 3.1.2.4), no gene assigned.
- NAD+ + 3-Hydroxy-2-methylpropanoate => H+ + NADH + (S)-Methylmalonate semialdehyde in the cytosol. 3-hydroxyisobutyrate dehydrogenase (EC 1.1.1.35), encoded by WP_085316838.1.
- H+ + 2 Pyruvate => (S)-2-Acetolactate + CO2 in the cytosol. Acetolactate synthase (EC 2.2.1.6), encoded by WP_085314665.1 and WP_085314666.1.
- (R)-2,3-Dihydroxy-3-methylbutanoate + NADP+ <=> (S)-2-Acetolactate + H+ + NADPH in the cytosol. Ketol-acid reductoisomerase (2,3-dihydroxy-3-methylbutanoate) (EC 1.1.1.86), encoded by WP_085314664.1.
- O2 + 2 Isobutyryl-CoA => 2 H2O + 2 2-Methylprop-2-enoyl-CoA in the cytosol. Acyl CoA dehydrogenase  isobutyryl CoA (EC 1.3.99.2), encoded by WP_085316062.1.
- (R)-2,3-Dihydroxy-3-methylbutanoate => 3-Methyl-2-oxobutanoate + H2O in the cytosol. Dihydroxy-acid dehydratase (2,3-dihydroxy-3-methylbutanoate) (EC 4.2.1.9), encoded by WP_085317253.1.
- 3-Methyl-2-oxobutanoate + Acetyl-CoA + H2O => 3-Carboxy-3-hydroxy-4-methylpentanoate + CoA + H+ in the cytosol. 2-isopropylmalate synthase (EC 2.3.3.13), encoded by WP_085314657.1 or WP_085316635.1.
- 2-Isopropylmaleate + H2O <=> 3-Carboxy-3-hydroxy-4-methylpentanoate in the cytosol. 2-isopropylmalate hydratase (EC 4.2.1.33), encoded by WP_085316456.1 or (WP_085316454.1 and WP_085316456.1).
- 2-Oxoglutarate + L-Valine <=> 3-Methyl-2-oxobutanoate + L-Glutamate in the cytosol. Valine transaminase (EC 2.6.1.6), encoded by WP_085315339.1.
- 2-Oxoglutarate + L-Isoleucine <=> (S)-3-Methyl-2-oxopentanoate + L-Glutamate in the cytosol. Isoleucine transaminase (EC 2.6.1.42), encoded by WP_085315339.1.
- 4-Methyl-2-oxopentanoate + L-Glutamate => 2-Oxoglutarate + L-Leucine in the cytosol. Leucine transaminase (irreversible) (EC 2.6.1.67), encoded by WP_085315339.1.
- 3-Carboxy-2-hydroxy-4-methylpentanoate + NAD+ => 3-Carboxy-4-methyl-2-oxopentanoate + H+ + NADH in the cytosol. 3-isopropylmalate dehydrogenase (EC 1.1.1.85), encoded by WP_085316453.1.
- 3-Carboxy-4-methyl-2-oxopentanoate + H+ => 4-Methyl-2-oxopentanoate + CO2 in the cytosol. 2-Oxo-4-methyl-3-carboxypentanoate decarboxylation (EC 1.1.1.85), spontaneous (no gene).
- 3-Carboxy-2-hydroxy-4-methylpentanoate <=> 2-Isopropylmaleate + H2O in the cytosol. 3-isopropylmalate dehydratase (EC 4.2.1.33), encoded by WP_085316456.1 or (WP_085316454.1 and WP_085316456.1).
- L-Threonine => 2-Oxobutanoate + Ammonium in the cytosol. L-threonine deaminase (EC 4.3.1.19), encoded by WP_085317289.1 or WP_085318154.1.
- 2-Oxobutanoate + H+ + Pyruvate => (S)-2-Aceto-2-hydroxybutanoate + CO2 in the cytosol. 2-aceto-2-hydroxybutanoate synthase (EC 2.2.1.6), encoded by WP_085314665.1 and WP_085314666.1.
- (S)-2-Aceto-2-hydroxybutanoate + H+ + NADPH <=> (R)-2,3-Dihydroxy-3-methylpentanoate + NADP+ in the cytosol. Ketol-acid reductoisomerase (2-Acetolactate) (EC 1.1.1.86), encoded by WP_085314664.1.
- (R)-2,3-Dihydroxy-3-methylpentanoate => (S)-3-Methyl-2-oxopentanoate + H2O in the cytosol. Dihydroxy-acid dehydratase (2,3-dihydroxy-3-methylpentanoate) (EC 4.2.1.9), encoded by WP_085317253.1.